# Amino acid metabolism > biosynthesis > aspartate family > aspartate-derived amino acids > lysine

Organism: Hordeum vulgare
Source: MapMan bin assignment (PLAZA 5.0)

Amino acid metabolism > biosynthesis > aspartate family > aspartate-derived amino acids > lysine > hydroxy-tetrahydrodihydrodipicolinate synthase (2):
- Horvu_MOREX_2H01G576300
- Horvu_MOREX_2H01G705000

Amino acid metabolism > biosynthesis > aspartate family > aspartate-derived amino acids > lysine > hydroxy-tetrahydrodihydrodipicolinate reductase (2):
Horvu_MOREX_1H01G133000, Horvu_MOREX_4H01G355200

Amino acid metabolism > biosynthesis > aspartate family > aspartate-derived amino acids > lysine > LL-diaminopimelate aminotransferase (2):
- Horvu_MOREX_4H01G300200
- Horvu_MOREX_7H01G633800

Amino acid metabolism > biosynthesis > aspartate family > aspartate-derived amino acids > lysine > diaminopimelate epimerase (1):
Horvu_MOREX_5H01G136500

Amino acid metabolism > biosynthesis > aspartate family > aspartate-derived amino acids > lysine > diaminopimelate decarboxylase (1):
Horvu_MOREX_6H01G149800

Identifier: 4.1.2.2.3
Parent bin: Amino acid metabolism > biosynthesis > aspartate family > aspartate-derived amino acids
Child terms with annotated genes: Amino acid metabolism > biosynthesis > aspartate family > aspartate-derived amino acids > lysine > hydroxy-tetrahydrodihydrodipicolinate synthase (2); Amino acid metabolism > biosynthesis > aspartate family > aspartate-derived amino acids > lysine > hydroxy-tetrahydrodihydrodipicolinate reductase (2); Amino acid metabolism > biosynthesis > aspartate family > aspartate-derived amino acids > lysine > LL-diaminopimelate aminotransferase (2); Amino acid metabolism > biosynthesis > aspartate family > aspartate-derived amino acids > lysine > diaminopimelate epimerase (1); Amino acid metabolism > biosynthesis > aspartate family > aspartate-derived amino acids > lysine > diaminopimelate decarboxylase (1)
